# Protein homeostasis > ubiquitin-proteasome system > ubiquitin-fold protein conjugation > ubiquitin conjugation (ubiquitylation) > ubiquitin receptor regulatory protein (DA1)

Organism: Vaccinium macrocarpon
Source: MapMan bin assignment (PLAZA 5.0)

Genes assigned to this bin (6):
- vmacro07025
- vmacro20583
- vmacro21605
- vmacro14244
- vmacro05862
- vmacro04490

Identifier: 19.2.2.1.6
Parent bin: Protein homeostasis > ubiquitin-proteasome system > ubiquitin-fold protein conjugation > ubiquitin conjugation (ubiquitylation)
